Pyridoxal 5'-phosphate salvage in Pacificibacter maritimus

Class: Cofactor metabolism. Proteins placed by automatic annotation (unreviewed entries).

Sub-pathway: pyridoxal 5'-phosphate from pyridoxine 5'-phosphate
Step 1 of 1: pyridoxal 5'-phosphate synthase (EC 1.4.3.5). Genes: pdxH (EDD53_0932, A0A3N4UMY1)
  pyridoxine 5'-phosphate + O2 = pyridoxal 5'-phosphate + H2O2 [RHEA:15149]
  pyridoxamine 5'-phosphate + O2 + H2O = pyridoxal 5'-phosphate + H2O2 + NH4(+) [RHEA:15817]
